One subsystem of 16bestgem Saccharina latissima FEMALE, a genome-scale metabolic model of Saccharina latissima: 5 reactions and 22 genes.

- a stearoyl-[acp] + H2O -> stearate + a soluble [acyl-carrier protein] + H+ in the cytosol. fatty-acyl-ACP hydrolase, encoded by (S_latissima_F_contig45_11930_1) or (S_latissima_F_contig211_6427_1) or (S_latissima_F_contig6_13760_1) or (S_latissima_F_contig211_6427_1 and S_latissima_F_contig6_13760_1).
- stearate + coenzyme A + ATP -> stearoyl-CoA + AMP + diphosphate in the cytosol. fatty-acid--CoA ligase (octadecanoate), encoded by (S_latissima_F_contig1752_4825_1) or (S_latissima_F_contig1094_757_1) or (S_latissima_F_contig1647_4336_1) or (S_latissima_F_contig1910_5537_1) or (S_latissima_F_contig2_5910_1) or (S_latissima_F_contig152_3644_1) or (S_latissima_F_contig152_3645_1) or (S_latissima_F_contig60_13812_1) or (S_latissima_F_contig453_11991_1) or (S_latissima_F_contig602_13837_1) or (S_latissima_F_contig152_3645_1 and S_latissima_F_contig152_3644_1) or (S_latissima_F_contig78_15639_1).
- a palmitoyl-[acp] + a malonyl-[acp] + H+ -> a 3-oxooctadecanoyl-[acp] + CO2 + a soluble [acyl-carrier protein] in the cytosol. 3-oxo-stearoyl-[acyl-carrier protein] synthase, encoded by S_latissima_F_contig277_8612_1.
- H+ + a 3-oxooctadecanoyl-[acp] + NADPH -> a (3R)-3-hydroxyoctadecanoyl-[acp] + NADP+ in the cytosol. 3-oxo-stearoyl-[acyl-carrier protein] reductase, encoded by (S_latissima_F_contig1167_1317_1) or (S_latissima_F_contig404_11205_1) or (S_latissima_F_contig645_14236_1) or (S_latissima_F_contig303_9333_1) or (S_latissima_F_contig425_11529_1) or (S_latissima_F_contig1454_3317_1).
- a (3R)-3-hydroxyoctadecanoyl-[acp] -> a (2E)-octadec-2-enoyl-[acp] + H2O in the cytosol. 3-hydroxystearoyl-[acyl-carrier protein] dehydratase, encoded by S_latissima_F_contig394_11017_1.

Genes: S_latissima_F_contig1752_4825_1, S_latissima_F_contig1094_757_1, S_latissima_F_contig1647_4336_1, S_latissima_F_contig1910_5537_1, S_latissima_F_contig2_5910_1, S_latissima_F_contig152_3644_1, S_latissima_F_contig152_3645_1, S_latissima_F_contig60_13812_1, S_latissima_F_contig453_11991_1, S_latissima_F_contig602_13837_1, S_latissima_F_contig78_15639_1, S_latissima_F_contig45_11930_1, S_latissima_F_contig211_6427_1, S_latissima_F_contig6_13760_1, S_latissima_F_contig277_8612_1, S_latissima_F_contig1167_1317_1, S_latissima_F_contig404_11205_1, S_latissima_F_contig645_14236_1, S_latissima_F_contig303_9333_1, S_latissima_F_contig425_11529_1, S_latissima_F_contig1454_3317_1, S_latissima_F_contig394_11017_1

Subsystem: stearate biosynthesis II (bacteria and plants)